One carbon pool by folate in unclassified Muribaculaceae (metagenomic species pangenome msp_1178)
Subsystem of Gut microbiome atlas model msp_1178, a genome-scale metabolic model of unclassified Muribaculaceae (metagenomic species pangenome msp_1178). It holds 7 reactions.
The model file names no subsystems; reactions are grouped by the subsystem or pathway that their identifiers have in BiGG, VMH, KEGG or MetaCyc, so a group may be only a fragment of its pathway.

1. 5,10-methylenetetrahydrofolate:NADP+ oxidoreductase (rxn00907), EC 1.5.1.5
   NADP + 5-10-Methylenetetrahydrofolate <-> NADPH + 5-10-Methenyltetrahydrofolate  (cytosol)

2. 5,10-Methenyltetrahydrofolate 5-hydrolase(decyclizing) (rxn01211), EC 3.5.4.9, 6.3.4.3
   H2O + 5-10-Methenyltetrahydrofolate <-> H+ + 10-Formyltetrahydrofolate  (cytosol)

3. 10-Formyltetrahydrofolate:L-methionyl-tRNA N-formyltransferase (rxn06538), EC 2.1.2.9
   10-Formyltetrahydrofolate + L-Methionyl-tRNA -> H+ + Tetrahydrofolate + N-Formylmethionyl-tRNA  (cytosol)

4. 5,6,7,8-Tetrahydrofolate:NAD+ oxidoreductase (rxn14120), EC 1.5.1.3
   2 NAD + Tetrahydrofolate <-> 2 NADH + 2 H+ + Folate  (cytosol)

5. S-Aminomethyldihydrolipoylprotein:(6S)-tetrahydrofolate (rxn01652), EC 2.1.2.10
   H2O + 5-10-Methenyltetrahydrofolate <-> H+ + 5-Formyltetrahydrofolate  (cytosol)

6. rxn03005, EC 2.1.2.2
   H2O + 5-10-Methenyltetrahydrofolate + GAR -> 2 H+ + Tetrahydrofolate + N-Formyl-GAR  (cytosol)

7. 5-methyltetrahydrofolate:NAD+ oxidoreductase (rxn04954), EC 1.5.1.20
   NADH + H+ + 5-10-Methylenetetrahydrofolate -> NAD + 5-Methyltetrahydrofolate  (cytosol)